RNA biosynthesis > RNA polymerase II-dependent transcription > upstream transcription pausing
Marchantia polymorpha, MapMan bin assignment (MapMan store resource 538)

Identifier: 15.3.7
Parent bin: RNA biosynthesis > RNA polymerase II-dependent transcription
Child terms with annotated genes: RNA biosynthesis > RNA polymerase II-dependent transcription > upstream transcription pausing > regulatory protein (BDR) (1)

RNA biosynthesis > RNA polymerase II-dependent transcription > upstream transcription pausing > regulatory protein (BDR) (1):
mapoly0098s0013
